Propanoate degradation in Knoellia koreensis

Class: Organic acid metabolism. Proteins placed by automatic annotation (unreviewed entries).

Member: aconitate hydratase (EC 4.2.1.3). Genes: acnA (HJG52_04050, A0A849H5W7)
  citrate = D-threo-isocitrate [RHEA:10336]
Member: 3-isopropylmalate dehydratase (EC 4.2.1.33). Genes: leuC (HJG52_06530, A0A849HHA8)
  (2R,3S)-3-isopropylmalate = (2S)-2-isopropylmalate [RHEA:32287]
